Organism: Lolium perenne
Source: MapMan bin assignment (PLAZA 5.0)

Genes assigned to this bin (2):
- V3.Lp_chr4_0G21602
- V3.Lp_chr7_0.1G10034

MapMan bin: Protein homeostasis > ubiquitin-proteasome system > N-degron pathways > Arg/N-degron pathway > N-terminal modification > Nt-asparagine amidase (NTAN)
Identifier: 19.2.1.2.1.4
Parent bin: Protein homeostasis > ubiquitin-proteasome system > N-degron pathways > Arg/N-degron pathway > N-terminal modification
